DNA replication in Croceicoccus ponticola

Class: Genetic information processing. Proteins placed by automatic annotation (unreviewed entries).

Member: ribonucleoside-diphosphate reductase (EC 1.17.4.1). Genes: EKN06_03765 (A0A437H0Z2), EKN06_03795 (A0A437H2B3)
  a 2'-deoxyribonucleoside 5'-diphosphate + [thioredoxin]-disulfide + H2O = a ribonucleoside 5'-diphosphate + [thioredoxin]-dithiol [RHEA:23252]
